# Propanoate metabolism - Sulfurospirillum sp. 1612
KEGG pathway sulu00640
Organism: Sulfurospirillum sp. 1612 (Prokaryotes > Bacteria > Campylobacterota > Sulfurospirillum)
The steps and any description are KEGG's general ones. This genome's genes are matched to them by orthology.
Only part of this genome's gene assignments is listed here.
Class: Metabolism > Carbohydrate metabolism

Reactions:
2-Methylcitrate => (Z)-But-2-ene-1,2,3-tricarboxylate. 2-Methylcitrate <=> (Z)-But-2-ene-1,2,3-tricarboxylate + H2O (R04424, EC 4.2.1.79). Catalysed by 2-methylcitrate dehydratase: prpD (SFB89_06615).
(Z)-But-2-ene-1,2,3-tricarboxylate <=> (2S,3R)-3-Hydroxybutane-1,2,3-tricarboxylate. (2S,3R)-3-Hydroxybutane-1,2,3-tricarboxylate <=> (Z)-But-2-ene-1,2,3-tricarboxylate + H2O (R04425, EC 4.2.1.99). Catalysed by aconitate hydratase 2 / 2-methylisocitrate dehydratase: acnB (SFB89_06860).
(2S,3R)-3-Hydroxybutane-1,2,3-tricarboxylate <=> Succinate. (2S,3R)-3-Hydroxybutane-1,2,3-tricarboxylate <=> Pyruvate + Succinate (R00409, EC 4.1.3.30). Catalysed by methylisocitrate lyase: prpB (SFB89_06605).
Propanoyl-CoA <=> Propionyladenylate. Propionyladenylate + CoA <=> AMP + Propanoyl-CoA (R00926, EC 6.2.1.1). Catalysed by acetyl-CoA synthetase: acs (SFB89_07990).
Propionyladenylate <=> Propanoate. ATP + Propanoate <=> Diphosphate + Propionyladenylate (R01354, EC 6.2.1.1). Catalysed by acetyl-CoA synthetase: acs.
Propanoyl phosphate <=> Propanoyl-CoA. Propanoyl-CoA + Orthophosphate <=> Propanoyl phosphate + CoA (R00921, EC 2.3.1.8). Catalysed by phosphate acetyltransferase: pta (SFB89_05730).
Enzyme N6-(dihydrolipoyl)lysine => Enzyme N6-(lipoyl)lysine. Enzyme N6-(dihydrolipoyl)lysine + NAD+ <=> Enzyme N6-(lipoyl)lysine + NADH + H+ (R07618, EC 1.8.1.4). Catalysed by dihydrolipoyl dehydrogenase: lpdA (SFB89_09105).
beta-Alanine <=> 3-Oxopropanoate. beta-Alanine + 2-Oxoglutarate <=> 3-Oxopropanoate + L-Glutamate (R00908, EC 2.6.1.19). Catalysed by 4-aminobutyrate aminotransferase / (S)-3-amino-2-methylpropionate transaminase / 5-aminovalerate transaminase: gabT (SFB89_06645).
Acetyl-CoA => Malonyl-CoA. ATP + Acetyl-CoA + HCO3- <=> ADP + Orthophosphate + Malonyl-CoA (R00742, EC 6.4.1.2). Catalysed by acetyl-CoA carboxylase carboxyl transferase subunit beta: accD (SFB89_03655); acetyl-CoA carboxylase biotin carboxyl carrier protein: accB (SFB89_11615).
Succinate <=> Succinyl-CoA. ATP + Succinate + CoA <=> ADP + Orthophosphate + Succinyl-CoA (R00405, EC 6.2.1.5). Catalysed by succinyl-CoA synthetase alpha subunit: sucD (SFB89_05595); succinyl-CoA synthetase beta subunit: sucC (SFB89_05590).
